One subsystem of EMBL GEMs Prosthecomicrobium hirschii 16, a genome-scale metabolic model of Prosthecomicrobium hirschii 16: 13 reactions and 22 genes.
The model file names no subsystems; reactions are grouped by the subsystem or pathway that their identifiers have in BiGG, VMH, KEGG or MetaCyc, so a group may be only a fragment of its pathway.

1. Alanyl aminopeptidase (cys-gly), EC 3.4.13.18
   Cys-Gly + H2O -> L-Cysteine + Glycine  (cytosol)
   Genes: WP_054360736.1 or WP_054361063.1 or WP_054362177.1 or WP_054362224.1

2. Cysteine synthase  Thiosulfate, EC 2.5.1.47, 2.5.1.49, 4.2.99.8
   O-Acetyl-L-serine + Reduced thioredoxin + Thiosulfate <-> Acetate + L-Cysteine + H+ + Sulfite + Oxidized thioredoxin  (cytosol)
   Genes: WP_054358842.1

3. Cysteine Desulfhydrase, EC 4.4.1.8
   L-Cysteine + H2O -> Hydrogen sulfide + Ammonium + Pyruvate  (cytosol)
   Genes: WP_054361129.1 or WP_083463644.1

4. Cysteine synthase, EC 2.5.1.65
   O-Acetyl-L-serine + Hydrogen sulfide -> Acetate + L-Cysteine + H+  (cytosol)
   Genes: WP_054358842.1 or WP_054361666.1 or WP_054362291.1

5. Cysteine desulfurase
   L-Cysteine -> L-Alanine + Sulfur  (cytosol)
   Genes: WP_054360736.1

6. Cysteine synthase, EC 2.5.1.47, 2.5.1.65
   O-Acetyl-L-serine + Hydrogen sulfide -> Acetate + L-Cysteine  (cytosol)
   Genes: WP_054358842.1

7. Sulfate adenyltransferase, EC 2.7.7.4
   ATP + GTP + H2O + Sulfate -> Adenosine 5'-phosphosulfate + GDP + Phosphate + Diphosphate  (cytosol)
   Genes: WP_054357646.1

8. Adenylyl-sulfate kinase, EC 2.7.1.25
   Adenosine 5'-phosphosulfate + ATP -> ADP + H+ + 3'-Phosphoadenylyl sulfate  (cytosol)

9. Phosphoadenylyl-sulfate reductase (thioredoxin), EC 1.8.4.8
   3'-Phosphoadenylyl sulfate + Reduced thioredoxin -> 2 H+ + Adenosine 3',5'-bisphosphate + Sulfite + Oxidized thioredoxin  (cytosol)
   Genes: WP_054358031.1 or WP_054359859.1 or WP_054360208.1

10. 3',5'-bisphosphate nucleotidase, EC 3.1.3.7
   H2O + Adenosine 3',5'-bisphosphate -> AMP + Phosphate  (cytosol)
   Genes: WP_054357176.1 or WP_054360172.1 or WP_054360402.1

11. Phosphoadenylyl-sulfate reductase (glutaredoxin), EC 1.8.4.8
   Glutaredoxin (reduced) + 3'-Phosphoadenylyl sulfate -> Glutaredoxin (oxidized) + 2 H+ + Adenosine 3',5'-bisphosphate + Sulfite  (cytosol)
   Genes: WP_054360185.1 or WP_054361513.1

12. Serine O-acetyltransferase, EC 2.3.1.30
   Acetyl-CoA + L-Serine <-> O-Acetyl-L-serine + CoA  (cytosol)
   Genes: WP_054357761.1 or WP_054358106.1 or WP_054362311.1

13. O-acetyl-L-serine sulfhydrylase, EC 2.5.1.47
   O-Acetyl-L-serine + Thiosulfate -> Acetate + S-Sulfo-L-cysteine  (cytosol)
   Genes: WP_054358842.1 or WP_054360570.1

Subsystem: Cysteine Metabolism